Tetrahydrofolate biosynthesis in Actinopolyspora xinjiangensis

Class: Cofactor biosynthesis. Proteins placed by automatic annotation (unreviewed entries).

Sub-pathway: 2-amino-4-hydroxy-6-hydroxymethyl-7,8-dihydropteridine diphosphate from 7,8-dihydroneopterin triphosphate
Step 3 of 4: dihydroneopterin aldolase (EC 4.1.2.25). Genes: SAMN04487905_11771 (A0A1H0WXE1)
  7,8-dihydroneopterin = 6-hydroxymethyl-7,8-dihydropterin + glycolaldehyde [RHEA:10540]
Step 4 of 4: 2-amino-4-hydroxy-6-hydroxymethyldihydropteridine diphosphokinase (EC 2.7.6.3). Genes: SAMN04487905_11772 (A0A1H0WXX1)
  6-hydroxymethyl-7,8-dihydropterin + ATP = (7,8-dihydropterin-6-yl)methyl diphosphate + AMP + H(+) [RHEA:11412]

Sub-pathway: 7,8-dihydrofolate from 2-amino-4-hydroxy-6-hydroxymethyl-7,8-dihydropteridine diphosphate and 4-aminobenzoate
Step 1 of 2: dihydropteroate synthase (EC 2.5.1.15). Genes: SAMN04487905_11770 (A0A1H0WXH8)
  (7,8-dihydropterin-6-yl)methyl diphosphate + 4-aminobenzoate = 7,8-dihydropteroate + diphosphate [RHEA:19949]

Not placed at a step:
Other members. Genes: SAMN04487905_103306 (A0A1H0S117)
